Pyridoxine 5'-phosphate biosynthesis in Methylocystis bryophila

Class: Cofactor biosynthesis. Proteins placed by automatic annotation (unreviewed entries).

Sub-pathway: pyridoxine 5'-phosphate from D-erythrose 4-phosphate
Step 4 of 5: 4-hydroxythreonine-4-phosphate dehydrogenase (EC 1.1.1.262). Genes: pdxA (B1812_02815, A0A1W6N0F9)
  4-(phosphooxy)-L-threonine + NAD(+) = 3-amino-2-oxopropyl phosphate + CO2 + NADH [RHEA:32275]
Step 5 of 5: pyridoxine 5'-phosphate synthase (EC 2.6.99.2). Genes: pdxJ (B1812_00420, A0A1W6MQM0)
  3-amino-2-oxopropyl phosphate + 1-deoxy-D-xylulose 5-phosphate = pyridoxine 5'-phosphate + phosphate + 2 H2O + H(+) [RHEA:15265]
